Type IV secretion system in Candidatus Pelagisphaera phototrophica

Genome GCF_014529625.1 (Verrucomicrobiota); 1 of 18 orthologous groups present.

- TraF, Type IV secretion/DNA transfer system protease TraF (COG4959): GA004_RS06415 (WP_283396487.1, 445 aa)
Not found in this genome: VirB1 (COG6031), VirB2 (COG3838), VirB3 (COG3702), VirB4 (COG3451), VirB5 (COG6032), VirB6 (COG3704), VirB7 (COG6033), VirB8 (COG3736), VirB9 (COG3504), VirB10 (COG2948), VirB11 (COG0630), VirD2 (COG3843), VirD4 (COG3505), VirJ (COG3946), TrbD (COG5268), TrbF (COG3701), TrbL (COG3846)
